Organism: Aphanothece sacrum FPU1. Proteins placed by automatic annotation (unreviewed entries).

Member: isochorismate synthase (EC 5.4.4.2). Genes: menF (AsFPU1_0035, A0A401IBP1)
  chorismate = isochorismate [RHEA:18985]

Pathway: menaquinone biosynthesis (quinol/quinone metabolism) in Aphanothece sacrum FPU1.
